A KEGG organism pathway
Organism: Pectinophora gossypiella (pink bollworm) (Eukaryotes > Animals > Insects > Lepidoptera)
Derived from the reference map by orthology, which does not show that the pathway is active here.

Reactions
1-(1-Alkenyl)-sn-glycero-3-phosphocholine => sn-Glycero-3-phosphocholine. 1-(1-Alkenyl)-sn-glycero-3-phosphocholine + H2O <=> Aldehyde + sn-Glycero-3-phosphocholine (R02745, EC 3.3.2.2). Catalysed by alkenylglycerophosphocholine hydrolase: 126375572.
sn-Glycero-3-phosphoethanolamine => 1-(1-Alkenyl)-sn-glycero-3-phosphoethanolamine. 1-(1-Alkenyl)-sn-glycero-3-phosphoethanolamine + H2O <=> Aldehyde + sn-Glycero-3-phosphoethanolamine (R03415, EC 3.3.2.2). Catalysed by alkenylglycerophosphocholine hydrolase: 126375572.
O-1-Alk-1-enyl-2-acyl-sn-glycero-3-phosphoethanolamine => 1-(1-Alkenyl)-sn-glycero-3-phosphoethanolamine. O-1-Alk-1-enyl-2-acyl-sn-glycero-3-phosphoethanolamine + H2O <=> 1-(1-Alkenyl)-sn-glycero-3-phosphoethanolamine + Carboxylate (R07379, EC 3.1.1.4). Catalysed by secretory phospholipase A2: 126370421, GXIVsPLA2 (126373938), 126376404; calcium-independent phospholipase A2: iPLA2-VIA (126372446).
O-1-Alk-1-enyl-2-acyl-sn-glycero-3-phosphoethanolamine <=> 1-Alkenyl-2-acylglycerol. O-1-Alk-1-enyl-2-acyl-sn-glycero-3-phosphoethanolamine + CMP <=> 1-Alkenyl-2-acylglycerol + CDP-ethanolamine (R07384, EC 2.7.8.1). Catalysed by ethanolaminephosphotransferase: 126368057, 126376623, 126376631; choline/ethanolamine phosphotransferase: bbc (126366061).
O-1-Alk-1-enyl-2-acyl-sn-glycero-3-phosphoethanolamine => 2-Acyl-1-(1-alkenyl)-sn-glycero-3-phosphate. O-1-Alk-1-enyl-2-acyl-sn-glycero-3-phosphoethanolamine + H2O <=> 2-Acyl-1-(1-alkenyl)-sn-glycero-3-phosphate + Ethanolamine (R07385, EC 3.1.4.4). Catalysed by phospholipase D1/2: Pld (126366196); phospholipase D3/4: 126371235.
1-Alkyl-2-acetyl-sn-glycerol => 2-Acetyl-1-alkyl-sn-glycero-3-phosphocholine. CDP-choline + 1-Alkyl-2-acetyl-sn-glycerol <=> CMP + 2-Acetyl-1-alkyl-sn-glycero-3-phosphocholine (R04321, EC 2.7.8.2). Catalysed by choline/ethanolamine phosphotransferase: bbc.
2-Acetyl-1-alkyl-sn-glycero-3-phosphocholine => 1-Organyl-2-lyso-sn-glycero-3-phosphocholine. 2-Acetyl-1-alkyl-sn-glycero-3-phosphocholine + H2O <=> 1-Organyl-2-lyso-sn-glycero-3-phosphocholine + Acetate (R04452, EC 3.1.1.47). Catalysed by platelet-activating factor acetylhydrolase IB subunit alpha: 126371808, 126381619; platelet-activating factor acetylhydrolase IB subunit beta/gamma: Paf-AHalpha (126369861).
1-Organyl-2-lyso-sn-glycero-3-phosphocholine => 2-Acetyl-1-alkyl-sn-glycero-3-phosphocholine. Acetyl-CoA + 1-Organyl-2-lyso-sn-glycero-3-phosphocholine <=> CoA + 2-Acetyl-1-alkyl-sn-glycero-3-phosphocholine (R03437, EC 2.3.1.67). Catalysed by lysophosphatidylcholine acyltransferase / lyso-PAF acetyltransferase: LPCAT (126372485).
1-Organyl-2-lyso-sn-glycero-3-phosphocholine => 1-Radyl-2-acyl-sn-glycero-3-phosphocholine. Acyl-CoA + 1-Organyl-2-lyso-sn-glycero-3-phosphocholine <=> CoA + 1-Radyl-2-acyl-sn-glycero-3-phosphocholine (R03438, EC 2.3.1.23). Catalysed by lysophosphatidylcholine acyltransferase / lyso-PAF acetyltransferase: LPCAT.
1-Radyl-2-acyl-sn-glycero-3-phosphocholine => 1-Organyl-2-lyso-sn-glycero-3-phosphocholine. 1-Radyl-2-acyl-sn-glycero-3-phosphocholine + H2O <=> 1-Organyl-2-lyso-sn-glycero-3-phosphocholine + Carboxylate (R07387, EC 3.1.1.4). Catalysed by secretory phospholipase A2: 126370421, GXIVsPLA2, 126376404; calcium-independent phospholipase A2: iPLA2-VIA.
2-Acyl-1-alkyl-sn-glycero-3-phosphate => 1-Alkyl-2-acylglycerol. 2-Acyl-1-alkyl-sn-glycero-3-phosphate + H2O <=> 1-Alkyl-2-acylglycerol + Orthophosphate (R04162, EC 3.1.3.4). Catalysed by phospholipid phosphatase: 126374192, 126374195, 126374212, 126374411, 126374419, 126374429.
1-Alkyl-2-acylglycerol => 1-Alkyl-2-acylglycerophosphoethanolamine. CDP-ethanolamine + 1-Alkyl-2-acylglycerol <=> CMP + 1-Alkyl-2-acylglycerophosphoethanolamine (R06364, EC 2.7.8.1). Catalysed by ethanolaminephosphotransferase: 126368057, 126376623, 126376631; choline/ethanolamine phosphotransferase: bbc.
1-Alkyl-2-acylglycerophosphoethanolamine => O-1-Alk-1-enyl-2-acyl-sn-glycero-3-phosphoethanolamine. 1-Alkyl-2-acylglycerophosphoethanolamine + 2 Ferrocytochrome b5 + Oxygen + 2 H+ <=> O-1-Alk-1-enyl-2-acyl-sn-glycero-3-phosphoethanolamine + 2 Ferricytochrome b5 + 2 H2O (R04571, EC 1.14.19.77). Catalysed by plasmanylethanolamine desaturase: Kua (126366791).
1-Alkyl-2-acylglycerol => 1-Radyl-2-acyl-sn-glycero-3-phosphocholine. 1-Alkyl-2-acylglycerol + CDP-choline <=> 1-Radyl-2-acyl-sn-glycero-3-phosphocholine + CMP (R07389, EC 2.7.8.2). Catalysed by choline/ethanolamine phosphotransferase: bbc.
Acylglycerone phosphate => O-Alkylglycerone phosphate. Acylglycerone phosphate + Long-chain alcohol <=> O-Alkylglycerone phosphate + Long-chain acid anion (R04311, EC 2.5.1.26). Catalysed by alkyldihydroxyacetonephosphate synthase: Agps (126369220).

The pathway described above: Ether lipid metabolism - Pectinophora gossypiella (pink bollworm)
KEGG pathway pgw00565
Class: Metabolism > Lipid metabolism
